One subsystem of EMBL GEMs Alkaliflexus imshenetskii DSM 15055 Z 7010, a genome-scale metabolic model of Alkaliflexus imshenetskii DSM 15055 Z 7010: 4 reactions and 5 genes.
The model file names no subsystems; reactions are grouped by the subsystem or pathway that their identifiers have in BiGG, VMH, KEGG or MetaCyc, so a group may be only a fragment of its pathway.

1. Methylglyoxal synthase, EC 4.2.3.3
   Dihydroxyacetone phosphate -> Methylglyoxal + Phosphate  (cytosol)
   Genes: WP_026475304.1 (can also be spontaneous)

2. Aldose reductase (methylglyoxal), EC 1.1.1.-
   H+ + Methylglyoxal + NADPH -> Acetol + NADP+  (cytosol)
   Genes: WP_026475320.1

3. Lactoylglutathione lyase, EC 4.4.1.5
   Reduced glutathione + Methylglyoxal -> (R)-S-Lactoylglutathione  (cytosol)
   Genes: WP_026473475.1

4. Hydroxyacylglutathione hydrolase, EC 3.1.2.6
   H2O + (R)-S-Lactoylglutathione -> Reduced glutathione + H+ + D-Lactate  (cytosol)
   Genes: WP_026473345.1 or WP_026473548.1

Subsystem: Methylglyoxal Metabolism